# NUDT22
Organism: Homo sapiens
Evidence: text mining, prediction, high-throughput screens or automatic expansion of pathway diagrams; not curated as such by hand
Identifier: Q9BRQ3
Protein name: Uridine diphosphate glucose pyrophosphatase NUDT22

Text-mined or predicted regulation:
Transcription factors without a cited paper, each regulates transcription of NUDT22: CTCF, ETS1, FOS [PAZAR, DoRothEA confidence D]; E2F4 [ARACNe-GTEx, PAZAR, DoRothEA confidence D]; SP4 [ReMap, DoRothEA confidence D]